FAD biosynthesis in Nonomuraea dietziae

Class: Cofactor biosynthesis. Proteins placed by automatic annotation (unreviewed entries).

Sub-pathway: FAD from FMN
Step 1 of 1: FAD synthase (EC 2.7.7.2); riboflavin kinase (EC 2.7.1.26). Genes: FHR33_007254 (A0A7W5YTS6)
  FMN + ATP + H(+) = FAD + diphosphate [RHEA:17237]
  riboflavin + ATP = FMN + ADP + H(+) [RHEA:14357]
